alpha-Linolenic acid metabolism - Cajanus cajan (pigeon pea)
KEGG pathway ccaj00592
Organism: Cajanus cajan (pigeon pea) (Eukaryotes > Plants > Eudicots > Pea family)
Projected from a reference pathway through KEGG orthologs, so not all of it need apply to this organism.
Class: Metabolism > Lipid metabolism

## Jasmonic acid biosynthesis (module M00113, complete in this genome)
1. (9Z,12Z,15Z)-Octadecatrienoic acid => 13(S)-HPOT. (9Z,12Z,15Z)-Octadecatrienoic acid + Oxygen <=> 13(S)-HPOT (R07869, EC 1.13.11.12). Catalysed by lipoxygenase: 109789563, 109791111, 109795078, 109797325, 109798367, 109798417, 109801182, 109810207, LOX6 (109810726), LOX3 (109812601).
2. 13(S)-HPOT => (9Z,15Z)-(13S)-12,13-Epoxyoctadeca-9,11,15-trienoic acid. 13(S)-HPOT <=> (9Z,15Z)-(13S)-12,13-Epoxyoctadeca-9,11,15-trienoic acid + H2O (R07863, EC 4.2.1.92). Catalysed by hydroperoxide dehydratase: 109790968, 109800624, 109800937, 109815206.
3. (9Z,15Z)-(13S)-12,13-Epoxyoctadeca-9,11,15-trienoic acid <=> (9S,13S,15Z)-12-Oxophyto-10,15-dienoate (R03402, EC 5.3.99.6). Catalysed by allene oxide cyclase: 109789811, 109802291, AOC4 (109807875).
4. (9S,13S,15Z)-12-Oxophyto-10,15-dienoate => (9S,13S,15Z)-12-Oxo-10,11-dihydrophyto-15-enoate. (9S,13S,15Z)-12-Oxo-10,11-dihydrophyto-15-enoate + NADP+ <=> (9S,13S,15Z)-12-Oxophyto-10,15-dienoate + NADPH + H+ (R03401, EC 1.3.1.42). Catalysed by 12-oxophytodienoic acid reductase: 109794076, 109800647, 109802084, 109807922, 109808134, 109810855.
5. (9S,13S,15Z)-12-Oxo-10,11-dihydrophyto-15-enoate => OPC8-CoA. ATP + (9S,13S,15Z)-12-Oxo-10,11-dihydrophyto-15-enoate + CoA <=> AMP + Diphosphate + OPC8-CoA (R07887, EC 6.2.1.-). Catalysed by OPC-8:0 CoA ligase 1: 109800618, 109805054.
6. OPC8-CoA => trans-2-Enoyl-OPC8-CoA. OPC8-CoA + FAD <=> trans-2-Enoyl-OPC8-CoA + FADH2 (R07888, EC 1.3.3.6). Catalysed by acyl-CoA oxidase: 109800244, 109809855, 109810587, 109813631, ACX4 (109815394), ACX2 (109816357).
7. trans-2-Enoyl-OPC8-CoA => 3-Oxo-OPC8-CoA. 3-Hydroxy-OPC8-CoA <=> trans-2-Enoyl-OPC8-CoA + H2O (R07889, EC 4.2.1.17). Catalysed by enoyl-CoA hydratase/3-hydroxyacyl-CoA dehydrogenase: AIM1 (109800067), 109807955, 109809413. Alternatively: 3-Hydroxy-OPC8-CoA + NAD+ <=> 3-Oxo-OPC8-CoA + NADH + H+ (R07890, EC 1.1.1.211, 1.1.1.35). Catalysed by enoyl-CoA hydratase/3-hydroxyacyl-CoA dehydrogenase: AIM1, 109807955, 109809413.
8. 3-Oxo-OPC8-CoA => OPC6-CoA. OPC6-CoA + Acetyl-CoA <=> CoA + 3-Oxo-OPC8-CoA (R07891, EC 2.3.1.16). Catalysed by acetyl-CoA acyltransferase 1: 109800286, 109812354.
9. OPC6-CoA => trans-2-Enoyl-OPC6-CoA. OPC6-CoA + FAD <=> trans-2-Enoyl-OPC6-CoA + FADH2 (R07892, EC 1.3.3.6). Catalysed by acyl-CoA oxidase: 109800244, 109809855, 109810587, 109813631, ACX4, ACX2.
10. trans-2-Enoyl-OPC6-CoA => 3-Oxo-OPC6-CoA. 3-Hydroxy-OPC6-CoA <=> trans-2-Enoyl-OPC6-CoA + H2O (R07893, EC 4.2.1.17). Catalysed by enoyl-CoA hydratase/3-hydroxyacyl-CoA dehydrogenase: AIM1, 109807955, 109809413. Alternatively: 3-Hydroxy-OPC6-CoA + NAD+ <=> 3-Oxo-OPC6-CoA + NADH + H+ (R07894, EC 1.1.1.211, 1.1.1.35). Catalysed by enoyl-CoA hydratase/3-hydroxyacyl-CoA dehydrogenase: AIM1, 109807955, 109809413.
11. 3-Oxo-OPC6-CoA => OPC4-CoA. OPC4-CoA + Acetyl-CoA <=> CoA + 3-Oxo-OPC6-CoA (R07895, EC 2.3.1.16). Catalysed by acetyl-CoA acyltransferase 1: 109800286, 109812354.
12. OPC4-CoA => trans-2-Enoyl-OPC4-CoA. OPC4-CoA + FAD <=> trans-2-Enoyl-OPC4-CoA + FADH2 (R07896, EC 1.3.3.6). Catalysed by acyl-CoA oxidase: 109800244, 109809855, 109810587, 109813631, ACX4, ACX2.
13. trans-2-Enoyl-OPC4-CoA => 3-Oxo-OPC4-CoA. 3-Hydroxy-OPC4-CoA <=> trans-2-Enoyl-OPC4-CoA + H2O (R07897, EC 4.2.1.17). Catalysed by enoyl-CoA hydratase/3-hydroxyacyl-CoA dehydrogenase: AIM1, 109807955, 109809413. Alternatively: 3-Hydroxy-OPC4-CoA + NAD+ <=> 3-Oxo-OPC4-CoA + NADH + H+ (R07898, EC 1.1.1.211, 1.1.1.35). Catalysed by enoyl-CoA hydratase/3-hydroxyacyl-CoA dehydrogenase: AIM1, 109807955, 109809413.
14. 3-Oxo-OPC4-CoA => (+)-7-Isojasmonic acid CoA. (+)-7-Isojasmonic acid CoA + Acetyl-CoA <=> CoA + 3-Oxo-OPC4-CoA (R07899, EC 2.3.1.16). Catalysed by acetyl-CoA acyltransferase 1: 109800286, 109812354.
15. (+)-7-Isojasmonic acid CoA => (+)-7-Isojasmonic acid. Reaction R07902. No gene is listed for this step.

## Further reactions
* (9Z,12Z,15Z)-Octadecatrienoic acid => 9(S)-HPOT. (9Z,12Z,15Z)-Octadecatrienoic acid + Oxygen <=> 9(S)-HPOT (R07864, EC 1.13.11.12). Catalysed by lipoxygenase: 109789563, 109791111, 109795078, 109797325, 109798367, 109798417, 109801182, 109810207, LOX6, LOX3.
* 9(S)-HPOT => 9,10-EOT. 9(S)-HPOT <=> 9,10-EOT + H2O (R07865, EC 4.2.1.92). Catalysed by hydroperoxide dehydratase: 109790968, 109800624, 109800937, 109815206.
* 9(S)-HPOT => 3,6-Nonadienal + 9-Oxononanoic acid. 9(S)-HPOT <=> 9-Oxononanoic acid + 3,6-Nonadienal (R07868). Catalysed by hydroperoxide lyase: HPL1 (109817534).
* (9Z,12Z,15Z)-Octadecatrienoic acid => 2(R)-HPOT. (9Z,12Z,15Z)-Octadecatrienoic acid + Oxygen <=> 2(R)-HPOT (R12775, EC 1.13.11.92). Catalysed by fatty acid alpha-dioxygenase: 109799552, DOX1 (109812578), 109817957.
* 13(S)-HPOT => 3-Hexenal + 12-Oxo-9(Z)-dodecenoic acid. 13(S)-HPOT <=> 12-Oxo-9(Z)-dodecenoic acid + 3-Hexenal (R07870). Catalysed by hydroperoxide lyase: HPL1.
* 3-Hexenal => 3-Hexenol. 3-Hexenal + NADH + H+ <=> 3-Hexenol + NAD+ (R10783, EC 1.1.1.1). Catalysed by alcohol dehydrogenase class-P: 109791261, ADH1 (109796948), 109813968, 109819368.
* 9-Hydroxy-12-oxo-10(E),15(Z)-octadecadienoic acid => 9-Hydroxy-12-oxo-15(Z)-octadecenoic acid. 9-Hydroxy-12-oxo-10(E),15(Z)-octadecadienoic acid + NADPH + H+ <=> 9-Hydroxy-12-oxo-15(Z)-octadecenoic acid + NADP+ (R12141, EC 1.3.1.-). Catalysed by chloroplastic oxoene reductase: 109798685, 109798687, 109807322.
* (-)-Jasmonic acid => Methyl jasmonate. S-Adenosyl-L-methionine + (-)-Jasmonic acid <=> S-Adenosyl-L-homocysteine + Methyl jasmonate (R05759, EC 2.1.1.141). Catalysed by jasmonate O-methyltransferase: JMT (109804070).
* Phosphatidylcholine => (9Z,12Z,15Z)-Octadecatrienoic acid. Phosphatidylcholine + H2O <=> 1-Acyl-sn-glycero-3-phosphocholine + (9Z,12Z,15Z)-Octadecatrienoic acid (R07859, EC 3.1.1.4). Catalysed by secretory phospholipase A2: PLA2-ALPHA (109805765); TAG lipase / steryl ester hydrolase / phospholipase A2 / LPA acyltransferase: 109805849, 109816384.
* Phosphatidylcholine => (9Z,12Z,15Z)-Octadecatrienoic acid. Phosphatidylcholine + H2O <=> 2-Acyl-sn-glycero-3-phosphocholine + (9Z,12Z,15Z)-Octadecatrienoic acid (R07860, EC 3.1.1.32). Catalysed by phospholipase A1: 109788807, 109807300, 109807301, 109807302, 109817903; phospholipase A1: 109789039, LCAT3 (109802543).

## Compounds on the reference map, across all species
Phosphatidylcholine; (9S,13S,15Z)-12-Oxophyto-10,15-dienoate; (9Z,15Z)-(13S)-12,13-Epoxyoctadeca-9,11,15-trienoic acid; (9S,13S,15Z)-12-Oxo-10,11-dihydrophyto-15-enoate; 13(S)-HPOT; (9Z,12Z,15Z)-Octadecatrienoic acid; (-)-Jasmonic acid; 3-Hexenol; Methyl jasmonate; Stearidonic acid; Traumatic acid; Traumatin; 3-Hexenal; 12-Oxo-9(Z)-dodecenoic acid; 13(S)-HOT; (+)-7-Isojasmonic acid; (+)-7-Isomethyljasmonate; Etherolenic acid; Colnelenic acid; 9(S)-HPOT; 9-Oxononanoic acid; 3,6-Nonadienal; 9,10-EOT; 10-OPDA; 9(S)-HOT; OPC8-CoA; trans-2-Enoyl-OPC8-CoA; 3-Oxo-OPC8-CoA; OPC6-CoA; trans-2-Enoyl-OPC6-CoA; 3-Oxo-OPC6-CoA; OPC4-CoA; trans-2-Enoyl-OPC4-CoA; 3-Oxo-OPC4-CoA; (+)-7-Isojasmonic acid CoA; 2(R)-HPOT; 2(R)-HOT; Heptadecatrienal; Norlinolenic acid; Volicitin; 17-Hydroxylinolenic acid; (3Z)-Hex-3-en-1-yl acetate; 9-Hydroxy-12-oxo-10(E),15(Z)-octadecadienoic acid; 9-Hydroxy-12-oxo-15(Z)-octadecenoic acid

## Modules complete in this genome
* Jasmonic acid biosynthesis (M00113)
